Organism: Selaginella moellendorffii
Source: MapMan bin assignment (PLAZA 5.0)

Genes assigned to this bin (1):
- SMO137G0088

MapMan bin: Protein homeostasis > ubiquitin-proteasome system > ubiquitin-fold protein deconjugation > ubiquitin deconjugation > UBP deubiquitinase activities > deubiquitinase (UBP25)
Identifier: 19.2.3.1.1.10
Parent bin: Protein homeostasis > ubiquitin-proteasome system > ubiquitin-fold protein deconjugation > ubiquitin deconjugation > UBP deubiquitinase activities
